One subsystem of KBase model GCF_000195085.1, a genome-scale metabolic model of Candidatus Pelagibacter sp. IMCC9063: 8 reactions and 11 genes.
The model file names no subsystems; reactions are grouped by the subsystem or pathway that their identifiers have in BiGG, VMH, KEGG or MetaCyc, so a group may be only a fragment of its pathway.

1. L-Aspartic acid:oxygen oxidoreductase (deaminating), EC 1.4.3.16, 1.4.3.2
   H2O + O2 + L-Aspartate => NH3 + H2O2 + Oxaloacetate  (cytosol)
   Genes: SAR11G3_RS01185

2. L-Aspartate:2-oxoglutarate aminotransferase, EC 2.6.1.1
   2-Oxoglutarate + L-Aspartate <=> L-Glutamate + Oxaloacetate  (cytosol)
   Genes: SAR11G3_RS03440 and SAR11G3_RS04675 and SAR11G3_RS02085

3. L-glutamine:D-fructose-6-phosphate isomerase (deaminating), EC 2.6.1.16
   L-Glutamine + D-fructose-6-phosphate <=> L-Glutamate + D-Glucosamine phosphate  (cytosol)
   Genes: SAR11G3_RS06030

4. L-Glutamate:ammonia ligase (ADP-forming), EC 6.3.1.2
   ATP + NH3 + L-Glutamate => ADP + Phosphate + L-Glutamine + H+  (cytosol)
   Genes: SAR11G3_RS05910

5. L-Glutamate:NADP+ oxidoreductase (transaminating), EC 1.4.1.13
   NADP + 2 L-Glutamate <=> NADPH + 2-Oxoglutarate + L-Glutamine + H+  (cytosol)
   Genes: SAR11G3_RS02815 and SAR11G3_RS02810 and SAR11G3_RS03235

6. L-aspartate:L-glutamine amido-ligase (AMP-forming), EC 6.3.5.4
   H2O + ATP + L-Aspartate + L-Glutamine => PPi + AMP + L-Glutamate + 2 H+ + L-Asparagine  (cytosol)

7. L-Citrulline:L-aspartate ligase (AMP-forming), EC 6.3.4.5
   ATP + L-Aspartate + Citrulline <=> PPi + AMP + 2 H+ + L-Argininosuccinate  (cytosol)
   Genes: SAR11G3_RS01700

8. 2-(Nomega-L-arginino)succinate arginine-lyase (fumarate-forming), EC 4.3.2.1
   L-Argininosuccinate <=> L-Arginine + Fumarate  (cytosol)
   Genes: SAR11G3_RS02375

Genes: SAR11G3_RS01185, SAR11G3_RS02375, SAR11G3_RS06030, SAR11G3_RS05910, SAR11G3_RS03440, SAR11G3_RS04675, SAR11G3_RS02085, SAR11G3_RS01700, SAR11G3_RS02815, SAR11G3_RS02810, SAR11G3_RS03235

Subsystem: Alanine, aspartate and glutamate metabolism